Bv1_006280_gdiw targets
Beta vulgaris, PlantRegMap

Method: promoter scan with the factor's binding motif, no further support

Genes with the motif in their promoter (1296):
Bv1_000190_ckiq, Bv1_000350_fwtz, Bv1_000640_czwr, Bv1_000770_asqi, Bv1_000970_ndes, Bv1_001270_xkhk, Bv1_001540_xzdn, Bv1_001570_qucw, Bv1_001830_umgt, Bv1_002180_rrwi, Bv1_002190_gtmz, Bv1_002250_mgis, Bv1_002480_nawq, Bv1_002510_zftr, Bv1_002910_ogzq, Bv1_003190_nqee, Bv1_003410_npad, Bv1_003670_eocg, Bv1_003700_qagh, Bv1_004100_zunn, Bv1_004130_pecd, Bv1_004260_qdje, Bv1_004630_ttyz, Bv1_004780_ften, Bv1_004920_expa,
Bv1_005690_hemo, Bv1_005730_mytr, Bv1_005750_mhwo, Bv1_005830_tcsw, Bv1_005910_mdsd, Bv1_006060_daft, Bv1_006190_tmni, Bv1_006200_yjuh, Bv1_006530_jagy, Bv1_006550_sunf, Bv1_006730_huxu, Bv1_006750_ogru, Bv1_006930_zrye, Bv1_007110_kmky, Bv1_007330_zaay, Bv1_007430_noww, Bv1_007600_pdws, Bv1_007740_rjks, Bv1_007910_ycni, Bv1_007940_epug, Bv1_008491z34, Bv1_008620_mukt, Bv1_008720_jnpu, Bv1_008880_kiqi, Bv1_008980_shaj,
Bv1_009290_cnou, Bv1_009390_drmw, Bv1_009421z43, Bv1_009550_niny, Bv1_009730_jmjd, Bv1_009880_azzo, Bv1_010530_prem, Bv1_010890_ruug, Bv1_011710_cchg, Bv1_012081z101, Bv1_012140_dzho, Bv1_012310_qonh, Bv1_012370_upjm, Bv1_012400_auju, Bv1_012640_hnhs, Bv1_012700_zmsw, Bv1_013070_xzqh, Bv1_013090_gaqz, Bv1_013271z158, Bv1_013371z163, Bv1_013461z165, Bv1_013540_kety, Bv1_013720_ckar, Bv1_013800_omfh, Bv1_013901z188,
Bv1_014200_ohpd, Bv1_014230_quko, Bv1_014231z201, Bv1_014290_iccf, Bv1_014351z212, Bv1_014411z214, Bv1_014481z216, Bv1_014520_qtku, Bv1_014820_xsjz, Bv1_014850_ptsn, Bv1_015490_wamm, Bv1_016280_yykw, Bv1_016560_fzed, Bv1_017130_znzt, Bv1_017440_rzyz, Bv1_017990_ztoy, Bv1_018340_dqjo, Bv1_018370_yfrd, Bv1_018510_pgsc, Bv1_018720_ckug, Bv1_019000_powr, Bv1_019210_hamc, Bv1_019350_wsen, Bv1_019420_ihcz, Bv1_019590_agzp,
Bv1_019690_gzfp, Bv1_019710_ccjj, Bv1_019920_trsy, Bv1_020240_wtza, Bv1_020270_otir, Bv1_020310_knkr, Bv1_020370_uwew, Bv1_020450_gdnh, Bv1_020700_ftdk, Bv1_020760_rrhq, Bv1_020860_sifw, Bv1_020920_htcx, Bv1_021080_ggjt, Bv1_021350_xamm, Bv1_021700_oqoh, Bv1_021790_hdex, Bv1_021841z296, Bv1_021970_yuak, Bv1_022160_smuf, Bv1_022220_ycon, Bv1_023040_pajc, Bv2_023500_uksi, Bv2_023770_pndn, Bv2_023930_xoxp, Bv2_024040_gkaf,
Bv2_024940_dkrj, Bv2_025340_nhno, Bv2_025350_ofxy, Bv2_025520_scpc, Bv2_025650_oynz, Bv2_025800_xwai, Bv2_025950_tgnw, Bv2_026280_imws, Bv2_026340_szsq, Bv2_026350_kdtm, Bv2_026760_czkr, Bv2_026930_suus, Bv2_027120_npie, Bv2_027540_nmrq, Bv2_027630_yiig, Bv2_027670_dnti, Bv2_027900_dprt, Bv2_028870_gews, Bv2_029230_tpcj, Bv2_029600_arzj, Bv2_030440_cnya, Bv2_030590_mryg, Bv2_030640_jdxh, Bv2_030780_kcxa, Bv2_030781z350,
Bv2_030810_dtdf, Bv2_031430_tsdz, Bv2_031570_ceyo, Bv2_032340_wins, Bv2_032750_hwas, Bv2_032820_aziq, Bv2_032830_ucfs, Bv2_032990_jeyh, Bv2_033111z368, Bv2_033440_hjkw, Bv2_033550_rgds, Bv2_033880_shut, Bv2_033890_fypc, Bv2_033940_gupw, Bv2_034050_gqeo, Bv2_034440_iyck, Bv2_034940_fkdk, Bv2_035210_phpx, Bv2_035241z384, Bv2_035370_gsnt, Bv2_035570_jijn, Bv2_036020_nmug, Bv2_036030_xhiz, Bv2_036251z399, Bv2_036390_yaop,
Bv2_036720_qqpj, Bv2_036881z418, Bv2_037060_rjzq, Bv2_037081z427, Bv2_037440_ifnz, Bv2_037470_ridj, Bv2_037800_hixu, Bv2_037880_npzp, Bv2_038010_xyjf, Bv2_038301z485, Bv2_038670_ihau, Bv2_038750_cymo, Bv2_039190_cqjs, Bv2_039391z519, Bv2_039701z531, Bv2_039800_fhkx, Bv2_039821z539, Bv2_040130_usnd, Bv2_040140_fhii, Bv2_040400_wwnp, Bv2_040440_jgus, Bv2_040490_skyo, Bv2_041070_mhzt, Bv2_041310_rnso, Bv2_041810_ieyh,
Bv2_041850_qzoe, Bv2_041880_eput, Bv2_042080_jedk, Bv2_042331z582, Bv2_042630_oheq, Bv2_042760_exzr, Bv2_043020_eqiq, Bv2_043220_rzpp, Bv2_043240_aada, Bv2_043390_qepy, Bv2_043940_gdty, Bv2_044401z600, Bv2_044420_ropz, Bv2_044510_uuyn, Bv2_044630_stwk, Bv2_044700_hqix, Bv2_044780_rzxx, Bv2_044900_jizk, Bv2_045140_hajd, Bv2_045260_zeog, Bv2_045430_tsax, Bv2_045841z604, Bv2_045841z605, Bv2_045860_dter, Bv2_046040_rwoo,
Bv2_046241z622, Bv2_046370_tfke, Bv2_046471z634, Bv2_046770_atcw, Bv2_046931z647, Bv2_047721z673, Bv2_047721z674, Bv3_047970_syze, Bv3_048060_nznk, Bv3_048600_ggio, Bv3_048660_ficd, Bv3_048920_aijh, Bv3_049080_irpn, Bv3_049240_tpyg, Bv3_049340_cfxz, Bv3_049670_hwcc, Bv3_050060_pahz, Bv3_050270_osyd, Bv3_050300_iyqy, Bv3_050330_pscf, Bv3_050450_rjyg, Bv3_050490_iorz, Bv3_050930_chza, Bv3_051080_ruqg, Bv3_051160_rkje,
Bv3_051210_euiy, Bv3_051320_dudg, Bv3_051440_zeid, Bv3_051500_eysh, Bv3_051710_gdde, Bv3_051880_otks, Bv3_052360_dspn, Bv3_052440_uydf, Bv3_052460_ahhw, Bv3_052610_iqcn, Bv3_052620_wkjf, Bv3_052900_oyqa, Bv3_052950_qkjk, Bv3_053330_usan, Bv3_053340_yinn, Bv3_053450_aieg, Bv3_053530_ocrf, Bv3_053730_fcuq, Bv3_053790_qsmm, Bv3_053840_aofp, Bv3_054160_ywua, Bv3_054280_hggn, Bv3_054460_tcdj, Bv3_054560_jhde, Bv3_054580_wfcz,
Bv3_054630_ikri, Bv3_054880_ugrx, Bv3_055130_kmjt, Bv3_055140_tjid, Bv3_055231z698, Bv3_055270_hcaq, Bv3_055380_otri, Bv3_055400_swir, Bv3_055920_xsqm, Bv3_056650_pnaf, Bv3_056720_thms, Bv3_057050_qgaj, Bv3_057100_adgm, Bv3_057120_nfgz, Bv3_057330_wdof, Bv3_057900_apop, Bv3_058001z738, Bv3_058011z741, Bv3_058281z747, Bv3_058320_jmyz, Bv3_058390_kpaa, Bv3_059020_fpqp, Bv3_059110_ewcx, Bv3_059130_oxug, Bv3_059460_eiqf,
Bv3_059490_iiqp, Bv3_059700_dtto, Bv3_060050_uqsq, Bv3_060380_koim, Bv3_060980_ypeh, Bv3_061020_uqxg, Bv3_061200_qogc, Bv3_061520_gzed, Bv3_061600_hpkt, Bv3_061701z792, Bv3_061740_rqet, Bv3_061780_rsoa, Bv3_062020_upng, Bv3_062510_jyce, Bv3_062590_rysw, Bv3_062670_axdx, Bv3_062750_uhju, Bv3_062890_zepg, Bv3_062980_fdrf, Bv3_063010_urxj, Bv3_063080_zzqq, Bv3_063240_yfkf, Bv3_063370_ojif, Bv3_063510_aeta, Bv3_063590_iwys,
Bv3_063600_ouny, Bv3_064080_potm, Bv3_064250_cceg, Bv3_064370_hfho, Bv3_064790_nqzd, Bv3_064820_wrxj, Bv3_064940_yqmy, Bv3_065070_ixyi, Bv3_065330_zyca, Bv3_065370_cjkz, Bv3_065460_jnkx, Bv3_065660_tjht, Bv3_066020_xjni, Bv3_066060_fgpm, Bv3_066390_atgi, Bv3_066480_ohoh, Bv3_066500_dtjp, Bv3_066750_ziig, Bv3_067171z837, Bv3_067310_hfde, Bv3_067320_pdeo, Bv3_067350_cdzq, Bv3_067390_rgaj, Bv3_067460_akso, Bv3_067550_yhra,
Bv3_067850_iocc, Bv3_067930_srrn, Bv3_068500_ymit, Bv3_068550_cndj, Bv3_068721z862, Bv3_068860_jjru, Bv3_069550_sijd, Bv3_069640_mjfi, Bv3_069921z901, Bv3_070030_sirj, Bv3_070041z909, Bv3_070120_qkjq, Bv3_070170_nsgj, Bv3_070190_ocqo, Bv3_070200_ypps, Bv3_070210_hcwg, Bv3_070380_swyn, Bv3_070431z925, Bv3_070440_wtti, Bv3_070570_dtkw, Bv4_071020_yeek, Bv4_071070_zrge, Bv4_071140_aprk, Bv4_071240_tjgm, Bv4_071460_ztpw,
Bv4_071750_dyci, Bv4_071770_aznw, Bv4_071840_cytc, Bv4_071860_jdco, Bv4_072140_wcty, Bv4_072220_zfoe, Bv4_072330_hunn, Bv4_072680_wdri, Bv4_073030_rwor, Bv4_073080_kuxh, Bv4_073090_fahs, Bv4_073120_xcti, Bv4_073440_otes, Bv4_073520_yxjd, Bv4_073540_qdge, Bv4_073750_uydp, Bv4_073910_eape, Bv4_074160_ejeh, Bv4_074420_nzom, Bv4_074450_dtsk, Bv4_074690_jaxj, Bv4_074950_irto, Bv4_075110_mouj, Bv4_075300_qshd, Bv4_075320_jrky,
Bv4_075940_rtwd, Bv4_075970_fyhy, Bv4_076210_eqsc, Bv4_076570_zikj, Bv4_076860_asks, Bv4_076890_mpor, Bv4_077140_frye, Bv4_077260_ddhf, Bv4_077780_umde, Bv4_077910_asca, Bv4_077930_gwnd, Bv4_077980_qpjh, Bv4_078160_pmmn, Bv4_078180_xgtz, Bv4_078720_ehnk, Bv4_078940_oeac, Bv4_079000_uzuo, Bv4_079550_ziyi, Bv4_079560_oyxq, Bv4_079950_wsqm, Bv4_080290_faws, Bv4_080300_ryqr, Bv4_080400_hfce, Bv4_080740_zgoy, Bv4_081030_aauz,
Bv4_081200_rtsu, Bv4_081220_zwet, Bv4_081280_ezjw, Bv4_081490_ahjo, Bv4_081500_angk, Bv4_081530_kikr, Bv4_081670_sqdp, Bv4_081710_ifnk, Bv4_082110_spad, Bv4_082340_eeuz, Bv4_082420_ktgz, Bv4_082610_eoyt, Bv4_082800_thds, Bv4_083060_qigc, Bv4_083810_qsct, Bv4_084010_ufta, Bv4_084610_hzmp, Bv4_084640_hwfw, Bv4_084660_swcq, Bv4_084840_fpqu, Bv4_085210_heme, Bv4_086151z1073, Bv4_086490_ason, Bv4_086530_pqrw, Bv4_086610_cugw,
Bv4_086750_ddta, Bv4_086871z1091, Bv4_086881z1099, Bv4_087160_czqy, Bv4_087360_tywk, Bv4_087370_goex, Bv4_087740_jpnk, Bv4_088990_hqhd, Bv4_089070_qtra, Bv4_089300_wujk, Bv4_089540_uzph, Bv4_090070_joou, Bv4_090080_rgix, Bv4_090760_dfgk, Bv4_091210_ymnq, Bv4_091610_ncoe, Bv4_092260_ddzu, Bv4_092340_smrf, Bv4_092440_qgqr, Bv4_092641z1159, Bv4_092780_qjhh, Bv4_093150_rjkk, Bv4_093460_wfhh, Bv4_093560_wiiu, Bv4_093701z1182,
Bv4_093850_tari, Bv4_093860_etgh, Bv4_094080_jnme, Bv4_094140_wscm, Bv4_094261z1207, Bv4_094261z1208, Bv4_094790_ouwp, Bv4_094870_jujt, Bv4_095000_mxjo, Bv4_095190_rrar, Bv4_095300_woxu, Bv4_095670_mnss, Bv4_095790_kscz, Bv4_096010_nmdu, Bv4_096070_gpem, Bv4_096071z1261, Bv4_096341z1274, Bv4_096380_rjkf, Bv4_096400_jjhw, Bv4_096810_gsnr, Bv4_097010_rfch, Bv4_097300_xqst, Bv4_097340_kxzf, Bv4_097421z1300, Bv5_097790_hgmw,
Bv5_098260_mokf, Bv5_098270_egmo, Bv5_098340_qamf, Bv5_098450_cqnk, Bv5_098490_qoet, Bv5_098940_cjzq, Bv5_099410_gfpu, Bv5_099660_gots, Bv5_100030_edgc, Bv5_100220_szwz, Bv5_100390_phns, Bv5_100790_aqnz, Bv5_101260_mcuq, Bv5_101280_kpzn, Bv5_101350_zccx, Bv5_101430_rxak, Bv5_101960_gguq, Bv5_102060_ctwr, Bv5_102280_rnra, Bv5_102390_jfkf, Bv5_102700_yhxg, Bv5_102730_momm, Bv5_102870_pjcq, Bv5_102900_mwuh, Bv5_103070_wige,
Bv5_103820_jmcn, Bv5_104000_paec, Bv5_104100_unef, Bv5_104350_qhpn, Bv5_104581z1350, Bv5_104610_tcux, Bv5_104640_ttiz, Bv5_104970_iwpq, Bv5_104980_xdqw, Bv5_105060_fsxh, Bv5_105100_wgqk, Bv5_105560_xcrt, Bv5_105630_fnye, Bv5_105650_hujt, Bv5_105820_ddrx, Bv5_105980_aezo, Bv5_106050_aukz, Bv5_106110_proq, Bv5_106230_xijh, Bv5_106310_yewj, Bv5_106730_wmjn, Bv5_106740_mznh, Bv5_106770_npix, Bv5_106890_fweu, Bv5_107150_edfn,
Bv5_107200_tcwf, Bv5_107281z1390, Bv5_107470_gjcm, Bv5_107730_otke, Bv5_107740_ewgx, Bv5_107820_cmoe, Bv5_108080_fmnw, Bv5_108190_xjre, Bv5_108690_tgax, Bv5_108711z1424, Bv5_108770_edoi, Bv5_109170_ypih, Bv5_109370_swqd, Bv5_109470_oeyu, Bv5_109471z1443, Bv5_109701z1449, Bv5_109950_htjp, Bv5_110191z1476, Bv5_110210_dmgh, Bv5_110220_fnuq, Bv5_110520_oqpi, Bv5_110521z1488, Bv5_110560_tdps, Bv5_110650_rjfc, Bv5_110780_hekx,
Bv5_110850_dwmn, Bv5_111960_iruw, Bv5_112051z1554, Bv5_112190_xiui, Bv5_113210_iwck, Bv5_113280_khyf, Bv5_113410_etsu, Bv5_113500_qmsi, Bv5_113680_nqqz, Bv5_113710_gmoa, Bv5_113740_hnrq, Bv5_114200_xhxr, Bv5_114320_qkdk, Bv5_114330_eyep, Bv5_114381z1624, Bv5_114530_ydgy, Bv5_114830_jraa, Bv5_114860_jsyf, Bv5_115300_cjoq, Bv5_115630_jkwj, Bv5_115780_eato, Bv5_116260_ttwk, Bv5_116830_crhk, Bv5_117280_iqfs, Bv5_117880_fmfe,
Bv5_117890_jsjq, Bv5_118000_ttef, Bv5_118150_ruxd, Bv5_118580_jfcs, Bv5_118630_scrt, Bv5_119280_uxzc, Bv5_119290_xtme, Bv5_119430_zden, Bv5_120420_hpac, Bv5_120530_koad, Bv5_120600_iwkk, Bv5_120850_ukak, Bv5_120930_mqto, Bv5_121240_hxss, Bv5_122010_zewx, Bv5_122110_wcoq, Bv5_122590_iwym, Bv5_122610_pgej, Bv5_123740_ttia, Bv5_123810_ftie, Bv5_124031z1690, Bv5_124141z1695, Bv5_124400_fpqe, Bv5_124411z1705, Bv5_124630_jpsz,
Bv5_124710_ixzy, Bv5_124790_ktxf, Bv5_124990_mqcj, Bv5_125330_cwhm, Bv5_125390_gcix, Bv5_125770_kxha, Bv5_125930_udai, Bv5_126010_hoxw, Bv5_126181z1759, Bv5_126210_qiqh, Bv5_126231z1763, Bv6_127590_ksts, Bv6_128580_nrgg, Bv6_128700_epqo, Bv6_128830_heit, Bv6_128860_xkkm, Bv6_129040_rtkj, Bv6_129170_gjgc, Bv6_129200_yfoh, Bv6_129790_utgs, Bv6_129990_rxfg, Bv6_130050_njrf, Bv6_130070_zqkr, Bv6_130371z1802, Bv6_130770_ktyo,
Bv6_130920_frdf, Bv6_130930_qpih, Bv6_130970_ofdr, Bv6_131160_tndz, Bv6_131260_fqca, Bv6_131340_fwxc, Bv6_131420_diip, Bv6_131690_nsis, Bv6_131960_mqfi, Bv6_132080_ipsr, Bv6_132190_arso, Bv6_132600_isrd, Bv6_133180_zcrh, Bv6_133190_dtxd, Bv6_133250_ytyg, Bv6_133280_ypya, Bv6_133340_zkhw, Bv6_133420_uzry, Bv6_133780_ykfq, Bv6_133870_ymkm, Bv6_133880_ddxm, Bv6_134100_jktd, Bv6_134420_xnwu, Bv6_134510_ftsu, Bv6_134980_rzan,
Bv6_134990_tuiy, Bv6_135020_wuzs, Bv6_135100_ymzn, Bv6_135161z1821, Bv6_135300_ueoo, Bv6_135390_gwrr, Bv6_135500_rrew, Bv6_135550_hnzj, Bv6_135780_ijmx, Bv6_136270_soxt, Bv6_136280_xwqa, Bv6_136320_cinr, Bv6_136330_qazq, Bv6_136490_wngt, Bv6_136550_qasa, Bv6_136720_nmsr, Bv6_136790_ukwe, Bv6_136890_dsgd, Bv6_136900_phwz, Bv6_137410_jqmj, Bv6_138081z1847, Bv6_138470_juuq, Bv6_138541z1854, Bv6_138660_qxdy, Bv6_139090_mihw,
Bv6_139100_pnin, Bv6_139150_ytdd, Bv6_139350_iwuj, Bv6_139430_qxsn, Bv6_139651z1876, Bv6_139780_dggs, Bv6_139870_iyan, Bv6_139970_woit, Bv6_140130_ymko, Bv6_140340_hwtk, Bv6_140590_rqdw, Bv6_140610_ffow, Bv6_140790_fisk, Bv6_140850_meiq, Bv6_141110_ycim, Bv6_141130_yujg, Bv6_141731z1939, Bv6_141781z1943, Bv6_142320_mfkc, Bv6_142410_ckru, Bv6_142420_thrp, Bv6_142531z1978, Bv6_142740_tddn, Bv6_142760_ixig, Bv6_142900_zfwi,
Bv6_142941z1989, Bv6_142960_umuo, Bv6_143540_ckmr, Bv6_143741z2025, Bv6_143790_myro, Bv6_143870_ocme, Bv6_143891z2029, Bv6_143900_jtej, Bv6_144130_ohfu, Bv6_144211z2048, Bv6_144490_upqk, Bv6_144570_jpwq, Bv6_144760_tigz, Bv6_144770_ouzi, Bv6_144800_krna, Bv6_144830_iwgs, Bv6_144930_oqgf, Bv6_145031z2081, Bv6_145140_chao, Bv6_145400_ufcg, Bv6_145670_syhk, Bv6_146300_ukjg, Bv6_146351z2133, Bv6_146370_qxed, Bv6_146470_ehxw,
Bv6_146570_igps, Bv6_146650_gjck, Bv6_146850_gsti, Bv6_146980_nfrq, Bv6_147010_ggjr, Bv6_147400_dups, Bv6_147500_cwye, Bv6_147680_ottg, Bv6_147800_dzua, Bv6_147840_ojkg, Bv6_147940_riuo, Bv6_148000_pfpc, Bv6_148140_zjju, Bv6_148290_nshu, Bv6_148790_inho, Bv6_148810_gqfm, Bv6_148930_jymk, Bv6_149240_ffiw, Bv6_149260_fkpe, Bv6_149291z2178, Bv6_149371z2179, Bv6_149450_mkat, Bv6_149490_kpsy, Bv6_149570_atec, Bv6_149990_dukc,
Bv6_150130_pgrt, Bv6_150180_ytea, Bv6_150210_goer, Bv6_150300_dkty, Bv6_150601z2189, Bv6_150760_misa, Bv6_150900_tppx, Bv6_151020_scty, Bv6_151150_dakj, Bv6_151250_nkyw, Bv6_151330_ydsf, Bv6_151430_xjgs, Bv6_151450_cndk, Bv6_151730_wcto, Bv6_151950_fqkn, Bv6_152090_ezmc, Bv6_152160_peke, Bv6_152340_fznc, Bv6_152460_cfaz, Bv6_152510_hofy, Bv6_153100_szmq, Bv6_153200_hyqn, Bv6_153570_iefn, Bv6_153680_xpep, Bv6_153830_pdmn,
Bv6_154110_fupq, Bv6_154630_nrxr, Bv6_154740_ypdy, Bv6_154770_kcxz, Bv6_154870_esmc, Bv6_155000_ntzn, Bv6_155030_nzts, Bv6_155050_yefe, Bv6_155100_mgkc, Bv6_155330_xmtk, Bv6_155400_qrdz, Bv6_155810_chof, Bv6_155870_mnuj, Bv6_156030_orky, Bv6_156041z2236, Bv6_156111z2242, Bv6_156161z2249, Bv7_156890_amyt, Bv7_156930_rjzy, Bv7_157390_zcjw, Bv7_157550_qick, Bv7_157890_zsir, Bv7_157980_ceot, Bv7_158020_ikrc, Bv7_158100_jpfj,
Bv7_158370_ujkw, Bv7_158380_ewcc, Bv7_158520_gjdd, Bv7_158550_rpxs, Bv7_158570_fdqt, Bv7_159420_rrma, Bv7_159570_afnu, Bv7_159670_puzy, Bv7_160010_yrsz, Bv7_160151z2293, Bv7_160320_kstp, Bv7_160350_pgxr, Bv7_160430_tnso, Bv7_160540_njrm, Bv7_161010_ykjm, Bv7_161151z2314, Bv7_161510_unew, Bv7_161970_yagt, Bv7_162070_ewug, Bv7_162380_qryi, Bv7_162560_uueu, Bv7_162700_jaou, Bv7_162840_npek, Bv7_163110_khwn, Bv7_163340_wgfg,
Bv7_163370_youy, Bv7_163410_xuyt, Bv7_163561z2377, Bv7_163750_gwoh, Bv7_163840_syeg, Bv7_163960_fsog, Bv7_164100_fmpq, Bv7_164280_ixfm, Bv7_164380_ipye, Bv7_164711z2436, Bv7_165260_nqcy, Bv7_165460_dguw, Bv7_165470_hrmu, Bv7_165650_huoh, Bv7_165751z2480, Bv7_165810_eekt, Bv7_166130_dxyz, Bv7_166310_uusq, Bv7_166371z2514, Bv7_166510_djdd, Bv7_166680_zegj, Bv7_166741z2528, Bv7_166961z2535, Bv7_167060_xxzd, Bv7_167070_hkox,
Bv7_167111z2540, Bv7_167130_kugn, Bv7_167260_gepe, Bv7_167641z2558, Bv7_168140_qecz, Bv7_168751z2578, Bv7_168840_doqn, Bv7_168850_uhgr, Bv7_169201z2580, Bv7_169480_uxot, Bv7_169710_iasw, Bv7_169901z2586, Bv7_170130_eynj, Bv7_170390_iege, Bv7_170500_erng, Bv7_170580_aiyc, Bv7_170820_gjwy, Bv7_171030_idip, Bv7_171870_jtso, Bv7_172060_jids, Bv7_172150_pptz, Bv7_172160_nhzq, Bv7_172180_srfz, Bv7_172590_rgyi, Bv7_172620_qeoa,
Bv7_173030_ehef, Bv7_173150_guey, Bv7_173230_chqm, Bv7_173440_nxea, Bv7_173500_qisx, Bv7_174070_xnfm, Bv7_174390_koiq, Bv7_174540_ksge, Bv7_174660_rwnk, Bv7_174990_ymmx, Bv7_175040_odrg, Bv7_175090_shrq, Bv7_175220_jpyt, Bv7_175260_zwzc, Bv7_175270_mhgi, Bv7_175470_rtfm, Bv7_175800_ycqe, Bv7_175840_seey, Bv7_175940_zzwg, Bv7_176190_wida, Bv7_176350_wifd, Bv7_177070_myzy, Bv7_177210_oufj, Bv7_177240_zgpm, Bv7_177271z2619,
Bv7_177370_dhkf, Bv7_177381z2630, Bv7_177700_dygi, Bv7_177810_yjso, Bv7_178090_dicz, Bv7_178200_xngf, Bv7_178280_ctwo, Bv7_178340_czpp, Bv7_178580_waxn, Bv7_178690_yshc, Bv7_178741z2651, Bv7_179010_qhrr, Bv7_179150_aspd, Bv7_179360_azwj, Bv7_179381z2658, Bv7_179390_esrp, Bv7_179691z2667, Bv7_179760_tmaj, Bv7_179790_jpht, Bv7_180590_ptjp, Bv7_180691z2698, Bv7_180820_auit, Bv8_180850_fffy, Bv8_180860_edem, Bv8_181500_eudj,
Bv8_181610_isxs, Bv8_181830_rswj, Bv8_182000_xkic, Bv8_182380_cpjk, Bv8_182760_zhur, Bv8_183330_tcon, Bv8_183460_crfu, Bv8_183620_guhn, Bv8_183630_piau, Bv8_184260_wumg, Bv8_184340_ctms, Bv8_184620_knxz, Bv8_184630_gaes, Bv8_185040_wpdg, Bv8_185220_npsn, Bv8_185230_yuuh, Bv8_185260_daod, Bv8_185390_yzry, Bv8_185560_ixfj, Bv8_185650_wckw, Bv8_185660_wzje, Bv8_185850_kohn, Bv8_185951z2737, Bv8_185980_mouo, Bv8_186000_dpty,
Bv8_186150_ykej, Bv8_186260_zefw, Bv8_186491z2744, Bv8_186600_imhy, Bv8_186610_hfuo, Bv8_186851z2749, Bv8_186870_mjho, Bv8_186910_etyu, Bv8_186940_pyco, Bv8_187251z2764, Bv8_187280_grmu, Bv8_187781z2799, Bv8_187980_dmti, Bv8_188110_mcho, Bv8_188200_cftu, Bv8_188280_zqur, Bv8_188340_fiwo, Bv8_188500_rtqy, Bv8_188850_epef, Bv8_188990_ghuf, Bv8_189370_jzmm, Bv8_189380_sppc, Bv8_189530_circ, Bv8_189600_iupj, Bv8_189751z2885,
Bv8_189761z2887, Bv8_189860_jukz, Bv8_190411z2905, Bv8_190421z2906, Bv8_190450_awgq, Bv8_190700_iajz, Bv8_191001z2909, Bv8_191290_cxdf, Bv8_191370_hhak, Bv8_191760_rhxh, Bv8_191860_nfed, Bv8_191960_ehra, Bv8_192330_uxda, Bv8_192520_xxoc, Bv8_192530_dshp, Bv8_192720_efum, Bv8_193360_roco, Bv8_193450_doak, Bv8_193690_atna, Bv8_193840_tpim, Bv8_194460_syor, Bv8_194780_nemw, Bv8_194810_jnsn, Bv8_195240_dpnt, Bv8_195250_eeyi,
Bv8_195370_ofed, Bv8_195410_iqhg, Bv8_195830_tsxr, Bv8_195860_yiyp, Bv8_196310_nqjr, Bv8_196630_yaek, Bv8_197270_cziz, Bv8_197500_kict, Bv8_197830_dimm, Bv8_197870_dtpx, Bv8_197880_wfum, Bv8_197910_agya, Bv8_198100_cgfo, Bv8_198240_anxn, Bv8_198260_fjtf, Bv8_198560_hgot, Bv8_198690_ehns, Bv8_198900_magw, Bv8_199060_znkf, Bv8_199170_kush, Bv8_199260_qrne, Bv8_199350_jxsf, Bv8_199520_sjwr, Bv8_199540_tmgz, Bv8_199990_goox,
Bv8_200100_otoo, Bv8_200350_akki, Bv8_201010_msxo, Bv8_201110_mqon, Bv8_201150_iute, Bv8_201310_kwte, Bv8_201450_wmys, Bv8_201480_kzyq, Bv8_201910_ngan, Bv8_202150_rqoa, Bv8_202180_fnce, Bv9_202230_wjfe, Bv9_202540_dedp, Bv9_202680_nqhq, Bv9_202830_skne, Bv9_202950_rner, Bv9_203411z3018, Bv9_203590_jyst, Bv9_203740_qpxp, Bv9_203950_yfks, Bv9_204140_wqhs, Bv9_204450_anoy, Bv9_204820_tjmz, Bv9_204860_whom, Bv9_205051z3046,
Bv9_205110_cyxs, Bv9_205230_uggx, Bv9_205360_tfyf, Bv9_205390_jdzu, Bv9_205810_geen, Bv9_205920_axss, Bv9_206080_taru, Bv9_206110_oaka, Bv9_206790_yded, Bv9_206881z3077, Bv9_207280_czqe, Bv9_207990_ogis, Bv9_208010_isqd, Bv9_208130_euhx, Bv9_208231z3149, Bv9_208260_etyd, Bv9_208570_zrwi, Bv9_208651z3168, Bv9_208661z3172, Bv9_208790_jwot, Bv9_209090_cuqy, Bv9_209280_hyhy, Bv9_209350_wwyo, Bv9_209470_cqmp, Bv9_209600_asxm,
Bv9_209910_tzhd, Bv9_210600_saux, Bv9_210620_rrno, Bv9_211291z3253, Bv9_211490_ainc, Bv9_211800_kcxj, Bv9_212250_yotn, Bv9_212260_wekj, Bv9_212280_tygs, Bv9_212400_zmns, Bv9_212640_sirk, Bv9_212970_osau, Bv9_213151z3289, Bv9_213190_uifq, Bv9_213491z3296, Bv9_213500_mzdm, Bv9_213530_hqgr, Bv9_213740_psjj, Bv9_214010_kwcc, Bv9_214090_zdyg, Bv9_214140_rzrm, Bv9_214340_xemu, Bv9_214490_ofji, Bv9_215030_dccp, Bv9_215060_ajar,
Bv9_215450_dtcs, Bv9_215500_qmrs, Bv9_215560_zqao, Bv9_215720_dyqz, Bv9_215731z3310, Bv9_216190_tegt, Bv9_216680_uhsz, Bv9_216780_fqah, Bv9_218080_aayd, Bv9_218270_ssox, Bv9_218350_wuan, Bv9_218390_pqep, Bv9_218540_guhd, Bv9_218630_cejp, Bv9_218750_ekdw, Bv9_218950_ywia, Bv9_219190_sqtg, Bv9_219230_nsuf, Bv9_219370_wehp, Bv9_219880_guqg, Bv9_220140_nntc, Bv9_220180_mpwf, Bv9_220220_yhtg, Bv9_220320_coip, Bv9_220540_qhfe,
Bv9_221060_uapa, Bv9_221120_pgzt, Bv9_221330_dohi, Bv9_221670_idaz, Bv9_221690_dgjo, Bv9_221830_jnfi, Bv9_222060_xejm, Bv9_222230_ckjm, Bv9_222450_emqk, Bv9_222510_ickx, Bv9_222550_mmjh, Bv9_222730_myiy, Bv9_222750_sgig, Bv9_222830_cusw, Bv9_222870_qpnm, Bv9_222920_gehj, Bv9_223120_swup, Bv9_223140_qfjy, Bv9_223350_epeu, Bv9_223710_otak, Bv9_223830_qeex, Bv9_223860_ddjc, Bv9_223890_dgus, Bv9_223920_duqd, Bv9_224180_fmcp,
Bv9_224230_hiet, Bv9_224351z3340, Bv9_224670_aurc, Bv9_224800_wfho, Bv9_225801z3373, Bv9_225940_rhee, Bv9_225980_dxqh, Bv9_226001z3376, Bv9_226131z3391, Bv_000481z8, Bv_000540_hoty, Bv_000620_mgia, Bv_000790_ezhe, Bv_000960_hssc, Bv_001170_zxjd, Bv_001241z29, Bv_001260_fiic, Bv_001370_wxdy, Bv_001430_jzfi, Bv_001610_oqaz, Bv_001880_tmuz, Bv_002190_tsah, Bv_002431z76, Bv_002950_rknt, Bv_002990_omdg,
Bv_003060_nrtp, Bv_003240_ttcu, Bv_003390_znhr, Bv_003531z107, Bv_003610_xqqu, Bv_003640_uxgt, Bv_003810_euek, Bv_004330_qxaa, Bv_004530_tfhx, Bv_004780_erug, Bv_005140_kxpq, Bv_005260_ynpx, Bv_005290_cyxt, Bv_005870_zhpm, Bv_006160_edph, Bv_006451z202, Bv_006870_yzgj, Bv_006900_tmiq, Bv_007090_hqsj, Bv_007510_faer, Bv_007560_riio, Bv_007570_mdhp, Bv_007860_otox, Bv_008060_ujgo, Bv_008380_ppyd,
Bv_008640_qyxu, Bv_008650_oxxg, Bv_008700_pomc, Bv_008740_tmsg, Bv_009351z285, Bv_009360_kgam, Bv_009560_jkhx, Bv_009680_chye, Bv_010180_nrai, Bv_010300_dpwt, Bv_010521z312, Bv_010731z331, Bv_010741z332, Bv_010770_wmaw, Bv_011220_skzh, Bv_011410_ndfg, Bv_011560_xfpu, Bv_011650_foiy, Bv_012170_cpyy, Bv_012320_ning, Bv_012501z388, Bv_012690_ztpg, Bv_012791z397, Bv_013170_zddm, Bv_013521z425,
Bv_013530_fgud, Bv_013840_ryiq, Bv_014230_iurc, Bv_014471z472, Bv_014620_arpz, Bv_014740_psea, Bv_014741z484, Bv_015140_pxco, Bv_015290_jmrk, Bv_015400_isox, Bv_015530_kjxx, Bv_015830_cuqd, Bv_015880_gjus, Bv_016590_eotc, Bv_016720_dyqr, Bv_017460_gquy, Bv_017521z793, Bv_018571z968, Bv_018861z1015, Bv_019031z1055, Bv_019361z1150, Bv_020790_zrmm, Bv_020921z1433, Bv_022591z1761, Bv_022811z1802,
Bv_025141z2265, Bv_025641z2348, Bv_025830_nncj, Bv_027071z2683, Bv_027681z2832, Bv_027910_tomw, Bv_028831z3086, Bv_029301z3215, Bv_029691z3327, Bv_030810_wcry, Bv_031550_ceyx, Bv_032011z3949, Bv_033090_ygnp, Bv_033151z4330, Bv_035941z5328, Bv_036601z5591, Bv_037351z5911, Bv_039990_uwrk, Bv_040701z7536, Bv_040931z7655, Bv_041251z7829
